A KEGG organism pathway
Organism: Mycteria americana (wood stork) (Eukaryotes > Animals > Birds > other Neoaves)
The steps and any description are KEGG's general ones. This genome's genes are matched to them by orthology.
Only part of this genome's gene assignments is listed here.

Interactions and regulation (reference wiring, genes placed by orthology):
VAMP1/VAMP3/142412350 [VAMP2] activates the complex of SNAP23 + STX1A.
VAMP4 activates the complex of SNAP23 + STX1A.
VAMP4 activates the complex of STX16 + STX6.
YKT6 activates STX7.
BET1/BET1L activates the complex of SEC22B + GOSR2.
SEC22B activates the complex of BNIP1 + USE1 + STX18.

Genes:
STX1A (142417571): syntaxin 1A [K04560]
STX7 (142408358): syntaxin 7 [K08488]
STX16 (142416833): syntaxin 16 [K08489]
STX17 (142405974): syntaxin 17 [K08491]
STX18 (142408941): syntaxin 18 [K08492]
GOSR1 (142417242): Golgi SNAP receptor complex member 1 [K08495]
GOSR2 (142419594): Golgi SNAP receptor complex member 2 [K08496]
BNIP1 (142413611): protein transport protein SEC20 [K08497]
STX6 (142412531): syntaxin 6 [K08498]
BET1 (142405429): blocked early in transport 1 [K08504]
BET1L (142409935): blocked early in transport 1 [K08504]
USE1 (142420355): unconventional SNARE in the endoplasmic reticulum protein 1 [K08507]
SNAP23 (142410375): synaptosomal-associated protein 23 [K08508]
SNAP29 (142416345): synaptosomal-associated protein 29 [K08509]
VAMP1 (142414307): vesicle-associated membrane protein 1 [K08510]
VAMP8 (142420176): vesicle-associated membrane protein 8 [K08512]
VAMP4 (142412559): vesicle-associated membrane protein 4 [K08513]
VAMP7 (142414933): vesicle-associated membrane protein 7 [K08515]
YKT6 (142420169): synaptobrevin homolog YKT6 [K08516]
SEC22B (142412586): vesicle transport protein SEC22 [K08517]
142412350: vesicle-associated membrane protein 2 [K13504]
VAMP3 (142418518): vesicle-associated membrane protein 3 [K13505]

This pathway is SNARE interactions in vesicular transport - Mycteria americana (wood stork).
KEGG pathway mame04130
Class: Genetic Information Processing > Folding, sorting and degradation
